Agps
Organism: Mus musculus (translated from human by orthology)
Identifier: A2AL50

Regulation collected from pathway and interaction resources:
- Myc (Myc proto-oncogene protein) activates Agps [SPIKE; PMID 17093053]
- Ar (Androgen receptor) regulates transcription of Agps [HTRIdb; PMID 20610535]
- Esr1 (Estrogen receptor) regulates transcription of Agps [HTRIdb; PMID 18414489]
- Binding partners, no direction known: Atg16l1 [SPIKE; PMID 20562859]; Gorasp1 [HuRI, IntAct; PMID 25416956, 31515488, 32296183]